Organism: Ruegeria marina. Proteins placed by automatic annotation (unreviewed entries).

Sub-pathway: L-kynurenine from L-tryptophan
Step 1 of 2: tryptophan 2,3-dioxygenase (EC 1.13.11.11). Genes: kynA (SAMN04488239_1074, A0A1G6U7P4)
  L-tryptophan + O2 = N-formyl-L-kynurenine [RHEA:24536]

Pathway: L-tryptophan degradation via kynurenine pathway (amino-acid degradation) in Ruegeria marina.
